Galactose metabolism in Treponema pectinovorum
Subsystem of 164.5 (emmamglass/ProbioticsAndWomensHealth), a genome-scale metabolic model of Treponema pectinovorum. It holds 9 reactions and 8 genes.
The model file names no subsystems; reactions are grouped by the subsystem or pathway that their identifiers have in BiGG, VMH, KEGG or MetaCyc, so a group may be only a fragment of its pathway.
Identifiers like tmt:Tmath_1715 are KEGG genes, often of other species, which seem to stand in for this genome's matching genes.

- Sucrose + H2O ⇌ D-Fructose + ALPHA-D-GLUCOSE in the cytosol. Sucrose Alpha-Glucohydrolase (EC 3.2.1.10, 3.2.1.20, 3.2.1.26), encoded by tmt:Tmath_1715.
- beta-Lactose + H2O ⇌ beta D-Galactose + ALPHA-D-GLUCOSE in the cytosol. Lactose galactohydrolase (EC 3.2.1.108), encoded by lrs:PX52LOC_03356.
- UDP-glucose ⇌ UDP-galactose in the cytosol. 4-epimerase (EC 5.1.3.2), encoded by tbe:Trebr_0554 or dod:DCS32_01525.
- D-Tagatose 6-phosphate + CTP ⇌ D-Tagatose 1,6-biphosphate + H+ + CDP in the cytosol. CTP:D-Tagatose 6-phosphate 1-phosphotransferase (EC 2.7.1.11), encoded by tsu:Tresu_2204.
- ITP + D-Tagatose 6-phosphate ⇌ IDP + H+ + D-Tagatose 1,6-biphosphate in the cytosol. ITP:D-Tagatose 6-phosphate 1-phosphotransferase (EC 2.7.1.11), encoded by tsu:Tresu_2204.
- UTP + D-Tagatose 6-phosphate ⇌ UDP + H+ + D-Tagatose 1,6-biphosphate in the cytosol. UTP:D-Tagatose 6-phosphate 1-phosphotransferase (EC 2.7.1.11), encoded by tsu:Tresu_2204.
- ATP + D-Tagatose 6-phosphate ⇌ ADP + H+ + D-Tagatose 1,6-biphosphate in the cytosol. ATP:D-tagatose-6-phosphate 1-phosphotransferase (EC 2.7.1.11, 2.7.1.144, 2.7.1.56), encoded by tsu:Tresu_2204 or eel:EUBELI_00064.
- 2-Dehydro-3-deoxy-D-galactonate + ATP ⇌ ADP + H+ + 2-Dehydro-3-deoxy-D-galactonate 6-phosphate in the cytosol. ATP:2-dehydro-3-deoxy-galactonokinase (EC 2.7.1.178, 2.7.1.58), encoded by whe:EFA59_07515.
- Galactose + ATP ⇌ D-Galactose 1-phosphate + ADP + H+ in the cytosol. ATP:D-galactose 1-phosphotransferase (EC 2.7.1.6), encoded by tsu:Tresu_1069.